[Pyruvate dehydrogenase [lipoamide]] kinase isozyme 1, mitochondrial ([3-methyl-2-oxobutanoate dehydrogenase [lipoamide]] kinase, mitochondrial, BCKDK, UniProt Q2KJG8)

Organism: Bos taurus
EC: 2.7.11.4
Copies in the complex: 2

Function:
Catalyzes the phosphorylation and inactivation of the branched-chain alpha-ketoacid dehydrogenase complex, the key regulatory enzyme of the valine, leucine and isoleucine catabolic pathways. Key enzyme that regulate the activity state of the BCKD complex.

Reactions it takes part in:
Phosphatidylinositol 3-kinase => 1-phosphatidylinositol 4,5-bisphosphate phosphodiesterase gamma-1 + [Pyruvate dehydrogenase [lipoamide]] kinase isozyme 1, mitochondrial + Ras-related C3 botulinum toxin substrate 1
[Pyruvate dehydrogenase [lipoamide]] kinase isozyme 1, mitochondrial => RAC-alpha serine/threonine-protein kinase